Organism: Leeia aquatica. Proteins placed by automatic annotation (unreviewed entries).

Other members. Genes: lspA (HF682_05990, A0A847S6M6)

Pathway: lipoprotein biosynthesis (signal peptide cleavage) (protein modification) in Leeia aquatica.
